Organism: Billgrantia montanilacus. Proteins placed by automatic annotation (unreviewed entries).

Sub-pathway: L-homoserine from L-aspartate
Step 1 of 3: aspartate kinase (EC 2.7.2.4). Genes: DU505_11815 (A0A368U297), DU505_05710 (A0A368U5W5)
  L-aspartate + ATP = 4-phospho-L-aspartate + ADP [RHEA:23776]
Step 2 of 3: aspartate-semialdehyde dehydrogenase (EC 1.2.1.11). Genes: asd (DU505_03570, A0A368U2D0)
  L-aspartate 4-semialdehyde + phosphate + NADP(+) = 4-phospho-L-aspartate + NADPH + H(+) [RHEA:24284]
Step 3 of 3: homoserine dehydrogenase (EC 1.1.1.3). Genes: DU505_11155 (A0A368TWM8)
  L-homoserine + NAD(+) = L-aspartate 4-semialdehyde + NADH + H(+) [RHEA:15757]

Sub-pathway: O-succinyl-L-homoserine from L-homoserine
Step 1 of 1: homoserine O-succinyltransferase (EC 2.3.1.46). Genes: metXS (DU505_05395, A0A368U2R1)
  L-homoserine + succinyl-CoA = O-succinyl-L-homoserine + CoA [RHEA:22008]

Sub-pathway: L-homocysteine from O-succinyl-L-homoserine
Step 1 of 1. Genes: metZ (DU505_03515, A0A368U4F0)
  O-succinyl-L-homoserine + hydrogen sulfide = L-homocysteine + succinate [RHEA:27826]

Sub-pathway: L-methionine from L-homocysteine (MetE route)
Step 1 of 1: 5-methyltetrahydropteroyltriglutamate--homocysteine S-methyltransferase (EC 2.1.1.14). Genes: metE (DU505_18325, A0A368TQW9)
  5-methyltetrahydropteroyltri-L-glutamate + L-homocysteine = tetrahydropteroyltri-L-glutamate + L-methionine [RHEA:21196]

Sub-pathway: L-methionine from L-homocysteine (MetH route)
Step 1 of 1: methionine synthase (EC 2.1.1.13). Genes: DU505_16890 (A0A368TRS8)
  (6S)-5-methyl-5,6,7,8-tetrahydrofolate + L-homocysteine = (6S)-5,6,7,8-tetrahydrofolate + L-methionine [RHEA:11172]

Pathway: L-methionine biosynthesis via de novo pathway (amino-acid biosynthesis) in Billgrantia montanilacus.
